Path2Models BMID000000142644: Ether lipid metabolism
Organism: Cycloclasticus sp. (strain P1)
4 reactions and 1 gene.
The model assigns no subsystems; reactions are grouped by the KEGG pathway of their KEGG reaction, so a group may be only a fragment of its pathway. Arrows are two-way because the pipeline did not curate directions.

- 1-alkyl-sn-glycero-3-phosphocholine + fatty acid anion <=> 2-acyl-1-alkyl-sn-glycero-3-phosphocholine + H2O in the intracellular. Plasmanylcholine 2-acylhydrolase (EC 3.1.1.4), encoded by Q91_2165.
- 1-alkyl-sn-glycero-3-phosphocholine + acyl-CoA <=> CoA + 2-acyl-1-alkyl-sn-glycero-3-phosphocholine in the intracellular. Acyl-CoA:1-alkyl-sn-glycero-3-phosphocholine O-acyltransferase (EC 2.3.1.23, 2.3.1.63), encoded by Q91_2165.
- 1-(alk-1-enyl)-sn-glycero-3-phosphoethanolamine + fatty acid anion <=> 1-(alk-1-enyl)-2-acyl-sn-glycero-3-phosphoethanolamine + H2O in the intracellular. Plasmenylethanolamine 2-acylhydrolase (EC 3.1.1.4), encoded by Q91_2165.
- CoA + 1-(alk-1-enyl)-2-acyl-sn-glycero-3-phosphoethanolamine <=> acyl-CoA + 1-(alk-1-enyl)-sn-glycero-3-phosphoethanolamine in the intracellular. Acyl-CoA:1-alkenylglycerophosphoethanolamine O-acyltransferase (EC 2.3.1.121), encoded by Q91_2165.